A KEGG organism pathway
Organism: Corynebacterium jeddahense (Prokaryotes > Bacteria > Actinomycetota > Corynebacterium)
Genes are placed on KEGG's reference pathway by orthology. The organism may not use every step.
Only part of this genome's gene assignments is listed here.

Genes:
- rplA (CJEDD_01815): large subunit ribosomal protein L1 [K02863]
- rplJ (CJEDD_01830): large subunit ribosomal protein L10 [K02864]
- rplK (CJEDD_01810): large subunit ribosomal protein L11 [K02867]
- rplN (CJEDD_02055): large subunit ribosomal protein L14 [K02874]
- rplO (CJEDD_02120): large subunit ribosomal protein L15 [K02876]
- rplP (CJEDD_02010): large subunit ribosomal protein L16 [K02878]
- rplQ (CJEDD_02200): large subunit ribosomal protein L17 [K02879]
- rplR (CJEDD_02105): large subunit ribosomal protein L18 [K02881]
- rplT (CJEDD_06120): large subunit ribosomal protein L20 [K02887]
- rplU (CJEDD_09355): large subunit ribosomal protein L21 [K02888]
- rplV (CJEDD_02000): large subunit ribosomal protein L22 [K02890]
- rplW (CJEDD_01985): large subunit ribosomal protein L23 [K02892]
- rplX (CJEDD_02060): large subunit ribosomal protein L24 [K02895]
- rplY (CJEDD_04045): large subunit ribosomal protein L25 [K02897]
- rpmA (CJEDD_09350): large subunit ribosomal protein L27 [K02899]
- rpmB (CJEDD_03615): large subunit ribosomal protein L28 [K02902]
- rpmC (CJEDD_02015): large subunit ribosomal protein L29 [K02904]
- rplC (CJEDD_01975): large subunit ribosomal protein L3 [K02906]
- rpmD (CJEDD_02115): large subunit ribosomal protein L30 [K02907]
- rpmE2 (CJEDD_03625): large subunit ribosomal protein L31 [K02909]
- rpmG2 (CJEDD_03610): large subunit ribosomal protein L33 [K02913]
- rpmH (CJEDD_12155): large subunit ribosomal protein L34 [K02914]
- rpmI (CJEDD_06115): large subunit ribosomal protein L35 [K02916]
- ykgO (CJEDD_09800): large subunit ribosomal protein L36 [K02919]
- rplD (CJEDD_01980): large subunit ribosomal protein L4 [K02926]
- rplE (CJEDD_02065): large subunit ribosomal protein L5 [K02931]
- rplL (CJEDD_01835): large subunit ribosomal protein L7/L12 [K02935]
- rplI (CJEDD_11610): large subunit ribosomal protein L9 [K02939]
- rpsA (CJEDD_06020): small subunit ribosomal protein S1 [K02945]
- rpsK (CJEDD_02185): small subunit ribosomal protein S11 [K02948]
- rpsL (CJEDD_01915): small subunit ribosomal protein S12 [K02950]
- rpsM (CJEDD_02180): small subunit ribosomal protein S13 [K02952]
- rpsN (CJEDD_03605): small subunit ribosomal protein S14 [K02954]
- rpsO (CJEDD_07640): small subunit ribosomal protein S15 [K02956]
- rpsP (CJEDD_07915): small subunit ribosomal protein S16 [K02959]
- rpsQ (CJEDD_02020): small subunit ribosomal protein S17 [K02961]
- rpsR1 (CJEDD_03600): small subunit ribosomal protein S18 [K02963]
- rpsS (CJEDD_01995): small subunit ribosomal protein S19 [K02965]
- rpsB (CJEDD_07850): small subunit ribosomal protein S2 [K02967]
- rpsT (CJEDD_09265): 30S ribosomal protein S20 [K02968]
- rpsC (CJEDD_02005): small subunit ribosomal protein S3 [K02982]
- rpsD (CJEDD_02190): small subunit ribosomal protein S4 [K02986]
- rpsE (CJEDD_02110): small subunit ribosomal protein S5 [K02988]
- rpsF (CJEDD_11620): small subunit ribosomal protein S6 [K02990]
- rpsG (CJEDD_01920): small subunit ribosomal protein S7 [K02992]
- rpsH (CJEDD_02095): small subunit ribosomal protein S8 [K02994]
- rpsI (CJEDD_02255): small subunit ribosomal protein S9 [K02996]

The pathway described above: Ribosome - Corynebacterium jeddahense
KEGG pathway cjh03010
Class: Genetic Information Processing > Translation
